One subsystem of EMBL GEMs Cellulomonas flavigena DSM 20109, a genome-scale metabolic model of Cellulomonas flavigena DSM 20109: 4 reactions and 6 genes.
The model file names no subsystems; reactions are grouped by the subsystem or pathway that their identifiers have in BiGG, VMH, KEGG or MetaCyc, so a group may be only a fragment of its pathway.

- L-Alanine + H2O + Nicotinamide adenine dinucleotide => H+ + Nicotinamide adenine dinucleotide - reduced + Ammonium + Pyruvate in the cytosol. L-alanine dehydrogenase (EC 1.4.1.1), encoded by WP_013117246.1.
- Glyceraldehyde 3-phosphate + L-Glutamine + Alpha-D-Ribose 5-phosphate => L-Glutamate + H+ + 3 H2O + Phosphate + Pyridoxal 5'-phosphate in the cytosol. Pyridoxal-5-phosphate synthase, encoded by WP_013117020.1 and WP_013117023.1.
- N2-Acetyl-L-ornithine + L-Glutamate <=> N-Acetyl-L-glutamate + Ornithine in the cytosol. Ornithine transacetylase (EC 2.3.1.35), encoded by WP_013116874.1 or WP_081449640.1.
- L-Glutamate 5-semialdehyde + H2O + Nicotinamide adenine dinucleotide => L-Glutamate + 2 H+ + Nicotinamide adenine dinucleotide - reduced in the cytosol. PUTA3 (EC 1.2.1.88), encoded by WP_013117664.1.

Subsystem: Amino Acid Metabolism